Protoheme biosynthesis in Thiocapsa marina 5811

Class: Porphyrin-containing compound metabolism. Proteins placed by automatic annotation (unreviewed entries).

Sub-pathway: protoheme from protoporphyrin-IX
Step 1 of 1: protoporphyrin ferrochelatase (EC 4.98.1.1); coproporphyrin ferrochelatase (EC 4.99.1.9). Genes: hemH (ThimaDRAFT_4358, F9UHF5)
  heme b + 2 H(+) = protoporphyrin IX + Fe(2+) [RHEA:22584]
  Fe-coproporphyrin III + 2 H(+) = coproporphyrin III + Fe(2+) [RHEA:49572]
